EMBL GEMs Labilibacter marinus Y11: NAD Metabolism
Organism: Labilibacter marinus Y11
6 reactions and 8 genes.
The model file names no subsystems; reactions are grouped by the subsystem or pathway that their identifiers have in BiGG, VMH, KEGG or MetaCyc, so a group may be only a fragment of its pathway.

1. Nicotinate-mononucleotide adenylyltransferase (NADS2), EC 6.3.5.1
   ATP + Deamino-NAD+ + L-Glutamine + H2O => AMP + L-Glutamate + H+ + NAD+ + Diphosphate  (cytosol)
   Genes: WP_066628170.1 or WP_066633239.1

2. Nicotinamide ribonucleotide phosphohydrolase (NMNHYD), EC 3.1.3.5
   H2O + NMN => Phosphate + N Ribosylnicotinamide C11H15N2O5  (cytosol)
   Genes: WP_066627922.1 or WP_066628029.1 or WP_066629468.1 or WP_083631179.1

3. Purine nucleoside phosphorylase (PNP), EC 2.4.2.1
   Phosphate + N Ribosylnicotinamide C11H15N2O5 <=> H+ + Nicotinamide + Alpha-D-Ribose 1-phosphate  (cytosol)
   Genes: WP_066632194.1 or WP_075589766.1

4. Nucleotide phosphatase (NP1), EC 2.4.2.1
   H+ + Nicotinate + Alpha-D-Ribose 1-phosphate => Phosphate + Nicotinate D-ribonucleoside  (cytosol)
   Genes: WP_066632194.1

5. Nicotinate D-ribonucleotide synthase (ATP) (NICRNS), EC 2.7.1.173
   ATP + Nicotinate D-ribonucleoside => ADP + H+ + Nicotinate D-ribonucleotide  (cytosol)
   Genes: WP_066627922.1 or WP_066628029.1

6. 5'-nucleotidase (NT5C), EC 3.1.3.5
   H2O + Nicotinate D-ribonucleotide => Phosphate + Nicotinate D-ribonucleoside  (cytosol)
   Genes: WP_066629468.1 or WP_083631179.1

Genes: WP_066628170.1, WP_066633239.1, WP_066627922.1, WP_066628029.1, WP_066629468.1, WP_083631179.1, WP_066632194.1, WP_075589766.1